Adenosylcobalamin biosynthesis in Actinacidiphila rubida

Class: Cofactor biosynthesis. Proteins placed by automatic annotation (unreviewed entries).

Sub-pathway: cob(II)yrinate a,c-diamide from precorrin-2 (aerobic route)
Step 9 of 10: hydrogenobyrinic acid a,c-diamide synthase (glutamine-hydrolyzing) (EC 6.3.5.9). Genes: cobB (SAMN05216267_104062, A0A1H8SBL5)
  hydrogenobyrinate + 2 L-glutamine + 2 ATP + 2 H2O = hydrogenobyrinate a,c-diamide + 2 L-glutamate + 2 ADP + 2 phosphate + 2 H(+) [RHEA:12544]

Sub-pathway: adenosylcobalamin from cob(II)yrinate a,c-diamide
Step 2 of 7: corrinoid adenosyltransferase (EC 2.5.1.17). Genes: SAMN05216267_1020109 (A0A1H8MZK0)
  2 cob(II)yrinate a,c diamide + reduced [electron-transfer flavoprotein] + 2 ATP = 2 adenosylcob(III)yrinate a,c-diamide + 2 triphosphate + oxidized [electron-transfer flavoprotein] + 3 H(+) [RHEA:11528]
  2 cob(II)alamin + reduced [electron-transfer flavoprotein] + 2 ATP = 2 adenosylcob(III)alamin + 2 triphosphate + oxidized [electron-transfer flavoprotein] + 3 H(+) [RHEA:28671]
Step 5 of 7: adenosylcobinamide-phosphate guanylyltransferase (EC 2.7.7.62); adenosylcobinamide kinase (EC 2.7.1.156). Genes: SAMN05216267_1008226 (A0A1H8ISG0)
  adenosylcob(III)inamide phosphate + GTP + H(+) = adenosylcob(III)inamide-GDP + diphosphate [RHEA:22712]
  adenosylcob(III)inamide + GTP = adenosylcob(III)inamide phosphate + GDP + H(+) [RHEA:15765]
  adenosylcob(III)inamide + ATP = adenosylcob(III)inamide phosphate + ADP + H(+) [RHEA:15769]
Step 7 of 7: adenosylcobinamide-GDP ribazoletransferase (EC 2.7.8.26). Genes: cobS (SAMN05216267_1021142, A0A1H8NBT5)
  alpha-ribazole + adenosylcob(III)inamide-GDP = adenosylcob(III)alamin + GMP + H(+) [RHEA:16049]
  alpha-ribazole 5'-phosphate + adenosylcob(III)inamide-GDP = adenosylcob(III)alamin 5'-phosphate + GMP + H(+) [RHEA:23560]

Not placed at a step:
Other members. Genes: SAMN05216267_102386 (A0A1H8NTE0), SAMN05216267_102564 (A0A1H8PE09), SAMN05216267_104063 (A0A1H8S9P2), SAMN05216267_104065 (A0A1H8SAY4), SAMN05216267_104066 (A0A1H8SBB4), cobQ (SAMN05216267_104058, A0A1H8SBE8), cobD (SAMN05216267_104057, A0A1H8SBM7), SAMN05216267_104067 (A0A1H8SBU2)
